Tetrahydrofolate interconversion in Flavobacterium chungangense

Class: One-carbon metabolism. Proteins placed by automatic annotation (unreviewed entries).

Member: glycine hydroxymethyltransferase (EC 2.1.2.1). Genes: glyA (FLACHUCJ7_03385, A0A6V6Z7Q2)
  (6R)-5,10-methylene-5,6,7,8-tetrahydrofolate + glycine + H2O = (6S)-5,6,7,8-tetrahydrofolate + L-serine [RHEA:15481]
Member: methylenetetrahydrofolate reductase (NADH) (EC 1.5.1.54); methylenetetrahydrofolate reductase [NAD(P)H] (EC 1.5.1.20). Genes: FLACHUCJ7_01129 (A0A6V6YTS8)
  (6S)-5-methyl-5,6,7,8-tetrahydrofolate + NAD(+) = (6R)-5,10-methylene-5,6,7,8-tetrahydrofolate + NADH + H(+) [RHEA:19821]
Member: methylenetetrahydrofolate dehydrogenase (NADP(+)) (EC 1.5.1.5); methenyltetrahydrofolate cyclohydrolase (EC 3.5.4.9). Genes: folD (FLACHUCJ7_02810, A0A6V6Z3Q8)
  (6R)-5,10-methylene-5,6,7,8-tetrahydrofolate + NADP(+) = (6R)-5,10-methenyltetrahydrofolate + NADPH [RHEA:22812]
  (6R)-5,10-methenyltetrahydrofolate + H2O = (6R)-10-formyltetrahydrofolate + H(+) [RHEA:23700]
